Organism: Turneriella parva DSM 21527. Proteins placed by automatic annotation (unreviewed entries).

Sub-pathway: UMP from uracil
Step 1 of 1: uracil phosphoribosyltransferase (EC 2.4.2.9). Genes: Turpa_2241 (I4B6H9)
  UMP + diphosphate = 5-phospho-alpha-D-ribose 1-diphosphate + uracil [RHEA:13017]

Pathway: UMP biosynthesis via salvage pathway (pyrimidine metabolism) in Turneriella parva DSM 21527.
